Transport in Paenibacillus pinihumi DSM 23905 JCM 16419
Subsystem of EMBL GEMs Paenibacillus pinihumi DSM 23905 JCM 16419, a genome-scale metabolic model of Paenibacillus pinihumi DSM 23905 JCM 16419. It holds 107 reactions and 128 genes.
The model file names no subsystems; reactions are grouped by the subsystem or pathway that their identifiers have in BiGG, VMH, KEGG or MetaCyc, so a group may be only a fragment of its pathway.

- H+ [extracellular space] + 2 Hydroxymethyl phenol [extracellular space] <-> H+ [cytosol] + 2 Hydroxymethyl phenol [cytosol]. 2  hydroxymethyl phenol transport inout via proton symport, no gene assigned.
- H+ [extracellular space] + 2-Phosphoglycolate [extracellular space] <-> 2-Phosphoglycolate [cytosol] + H+ [cytosol]. 2 Phosphoglycolate transport inout via proton symport, no gene assigned.
- 3'-AMP [extracellular space] + H+ [extracellular space] <-> H+ [cytosol] + 3'-AMP [cytosol]. 3  AMP transport inout via proton symport, no gene assigned.
- 3'-cmp [extracellular space] + H+ [extracellular space] <-> H+ [cytosol] + 3'-cmp [cytosol]. 3  CMP transport in via proton symport, no gene assigned.
- 3'-GMP [extracellular space] + H+ [extracellular space] <-> H+ [cytosol] + 3'-GMP [cytosol]. Guanosine 3  phsophate transport inout via proton symport, no gene assigned.
- 3'-UMP [extracellular space] + H+ [extracellular space] <-> H+ [cytosol] + 3'-UMP [cytosol]. 3  UMP transport in via proton symport, no gene assigned.
- L Arabinitol [extracellular space] <-> L Arabinitol [cytosol]. L arabinitol transport via passive diffusion, no gene assigned.
- Adenosine [extracellular space] + H+ [extracellular space] -> Adenosine [cytosol] + H+ [cytosol]. Adenosine transport in via proton symport, encoded by WP_028561030.1 or WP_028562918.1.
- ATP [cytosol] + H2O [cytosol] + L-Arabinose [extracellular space] -> ADP [cytosol] + L-Arabinose [cytosol] + H+ [cytosol] + Phosphate [cytosol]. L-arabinose transport via ABC system (EC 3.6.3.17), encoded by WP_028562594.1 or (WP_028558809.1 and WP_051235810.1 and WP_081667625.1).
- Phosphoenolpyruvate [cytosol] + Arbutin [extracellular space] -> Arbutin 6-phosphate [cytosol] + Pyruvate [cytosol]. Arbutin transport via PEPPyr PTS, no gene assigned.
- L-Aspartate [extracellular space] + H+ [extracellular space] <-> L-Aspartate [cytosol] + H+ [cytosol]. L aspartate reversible transport via proton symport, encoded by WP_028560997.1.
- ATP [cytosol] + H2O [cytosol] + Butanesulfonate [extracellular space] -> ADP [cytosol] + H+ [cytosol] + Phosphate [cytosol] + Butanesulfonate [cytosol]. Butanesulfonate transport via ABC system, encoded by WP_028560094.1 and WP_028560147.1 and WP_051236216.1.
- ATP [cytosol] + Calcium [cytosol] + H2O [cytosol] -> ADP [cytosol] + H+ [cytosol] + Phosphate [cytosol] + Calcium [extracellular space]. Calcium efflux  via ABC system (EC 3.6.3, 3.6.3.8), encoded by WP_028561508.1.
- Calcium [cytosol] + H+ [extracellular space] <-> H+ [cytosol] + Calcium [extracellular space]. Calcium transport inout via proton antiporter, encoded by WP_028561522.1.
- ATP [cytosol] + Cadmium [cytosol] + H2O [cytosol] -> ADP [cytosol] + H+ [cytosol] + Phosphate [cytosol] + Cadmium [extracellular space]. Cadmium transport out via ABC system (EC 3.6.3.46), encoded by WP_028562904.1.
- Cadmium [cytosol] + H+ [extracellular space] + Potassium [extracellular space] -> H+ [cytosol] + Potassium [cytosol] + Cadmium [extracellular space]. Cadminum transport out via antiport, encoded by WP_081667681.1.
- Phosphoenolpyruvate [cytosol] + Cellobiose [extracellular space] -> Pyruvate [periplasm] + 6pgg c [cytosol]. Cellobiose transport via PEP:Pyr PTS, no gene assigned.
- ATP [cytosol] + H2O [cytosol] + Choline [extracellular space] -> ADP [cytosol] + Choline [cytosol] + H+ [cytosol] + Phosphate [cytosol]. Choline transport via ABC system, encoded by (WP_028563786.1 and WP_051237002.1) or (WP_028559064.1 and WP_028563007.1 and WP_036710983.1).
- ATP [cytosol] + H2O [cytosol] + Choline sulfate [extracellular space] -> ADP [cytosol] + H+ [cytosol] + Phosphate [cytosol] + Choline sulfate [cytosol]. Choline sulfate transport in via ABC system, encoded by WP_028559064.1 and WP_028563007.1 and WP_036710983.1.
- ATP [cytosol] + H2O [cytosol] + L-Carnitine [extracellular space] -> ADP [cytosol] + L-Carnitine [cytosol] + H+ [cytosol] + Phosphate [cytosol]. L-carnitine transport via ABC system, encoded by (WP_028563786.1 and WP_051237002.1) or (WP_028559064.1 and WP_028563007.1 and WP_036710983.1).
- H+ [extracellular space] + Chromate [cytosol] -> H+ [cytosol] + Chromate [extracellular space]. Chromate transport out via proton antiport, encoded by WP_028559417.1 or WP_051235977.1.
- Cytosine [extracellular space] + H+ [extracellular space] -> Cytosine [cytosol] + H+ [cytosol]. Cytosine transport in via proton symport, encoded by WP_028562918.1.
- ATP [cytosol] + Cu2+ [cytosol] + H2O [cytosol] -> ADP [cytosol] + H+ [cytosol] + Phosphate [cytosol] + Cu2+ [extracellular space]. Copper export via ATPase (EC 3.6.3.4), encoded by WP_036708686.1 or WP_051236060.1 or WP_051236749.1.
- Cytidine [extracellular space] + H+ [extracellular space] -> Cytidine [cytosol] + H+ [cytosol]. Cytidine transport in via proton symport, encoded by WP_028558784.1 or WP_028561030.1 or WP_028562581.1.
- ATP [cytosol] + H2O [cytosol] + Cys-Gly [extracellular space] -> ADP [cytosol] + Cys-Gly [cytosol] + H+ [cytosol] + Phosphate [cytosol]. Dipeptide transport via ABC system  cgly, encoded by WP_028562104.1 and WP_028562105.1 and WP_028562106.1 and WP_028562107.1.
- ATP [cytosol] + H2O [cytosol] + Ethanesulfonate [extracellular space] -> ADP [cytosol] + H+ [cytosol] + Phosphate [cytosol] + Ethanesulfonate [cytosol]. Ethanesulfonate transport via ABC system, encoded by WP_028560094.1 and WP_028560147.1 and WP_051236216.1.
- ATP [cytosol] + H2O [cytosol] + Fe2+ [extracellular space] -> ADP [cytosol] + Fe2+ [cytosol] + H+ [cytosol] + Phosphate [cytosol]. Iron (II) transport via ABC system, encoded by WP_028559216.1 or (WP_028563469.1 and WP_051237176.1 and WP_081667649.1).
- Fe3+ [extracellular space] -> Fe3+ [cytosol]. Ferric iron uptake, plasma membrane, encoded by WP_051236067.1.
- ATP [cytosol] + H2O [cytosol] + 2 Citrate [extracellular space] + Fe3+ [extracellular space] -> ADP [cytosol] + 2 Citrate [cytosol] + Fe3+ [cytosol] + H+ [cytosol] + Phosphate [cytosol]. Iron  III  dicitrate transport via ABC system, encoded by WP_028558964.1 and WP_028558965.1 and WP_028560982.1.
- ATP [cytosol] + H2O [cytosol] + D-Galactose [extracellular space] -> ADP [cytosol] + D-Galactose [cytosol] + H+ [cytosol] + Phosphate [cytosol]. D-galactose transport via ABC system (EC 3.6.3.17), encoded by WP_028559565.1.
- Phosphoenolpyruvate [cytosol] + Galactitol [extracellular space] -> Galactitol 1-phosphate [cytosol] + Pyruvate [cytosol]. Galactitol transport via PEP:Pyr PTS, no gene assigned.
- D-Galacturonate [extracellular space] + H+ [extracellular space] <-> D-Galacturonate [cytosol] + H+ [cytosol]. D-galacturonate transport via proton symport, reversible, encoded by WP_081667183.1.
- Phosphoenolpyruvate [cytosol] + D-Glucosamine [extracellular space] -> D-Glucosamine 6-phosphate [cytosol] + Pyruvate [cytosol]. D-glucosamine transport via PEP:Pyr PTS, encoded by WP_028560934.1 and WP_028561539.1 and WP_036710603.1.
- ATP [cytosol] + H2O [cytosol] + Gamma-butyrobetaine [extracellular space] -> ADP [cytosol] + Gamma-butyrobetaine [cytosol] + H+ [cytosol] + Phosphate [cytosol]. Gamma butyrobetaine transport in via ABC system, encoded by WP_028559064.1 and WP_028563007.1 and WP_036710983.1.
- H+ [extracellular space] + D Gluconate [extracellular space] -> H+ [cytosol] + D Gluconate [cytosol]. D gluconate transport via proton symport, no gene assigned.
- Phosphoenolpyruvate [cytosol] + D-Glucose [extracellular space] -> D-Glucose 6-phosphate [cytosol] + Pyruvate [cytosol]. D-glucose transport via PEP:Pyr PTS, encoded by WP_028560934.1 and WP_028561539.1 and WP_036710603.1.
- D-Glucuronate [extracellular space] + H+ [extracellular space] <-> D-Glucuronate [cytosol] + H+ [cytosol]. D-glucuronate transport via proton symport, reversible, encoded by WP_081667183.1.
- ATP [cytosol] + H2O [cytosol] + L-Glutamate [extracellular space] -> ADP [cytosol] + L-Glutamate [cytosol] + H+ [cytosol] + Phosphate [cytosol]. L-glutamate transport via ABC system (EC 3.6.3.21), encoded by WP_028562507.1 and WP_028562508.1.
- L-Glutamate [extracellular space] + H+ [extracellular space] <-> L-Glutamate [cytosol] + H+ [cytosol]. L glutamate transport via proton symport  reversible, encoded by WP_028560997.1.
- ATP [cytosol] + H2O [cytosol] + Beta-1,3/1,4-glucan (Barley, n=6, Glc beta1->3,4 Glc) [extracellular space] -> ADP [cytosol] + H+ [cytosol] + Phosphate [cytosol] + Beta-1,3/1,4-glucan (Barley, n=6, Glc beta1->3,4 Glc) [cytosol]. Glucan transport via ATP transporter, no gene assigned.
- ATP [cytosol] + H2O [cytosol] + Beta-1,3/1,4-glucan (Barley, n=4, Glc beta1->3,4 Glc) [extracellular space] -> ADP [cytosol] + H+ [cytosol] + Phosphate [cytosol] + Beta-1,3/1,4-glucan (Barley, n=4, Glc beta1->3,4 Glc) [cytosol]. Glucan transport via ATP transporter, no gene assigned.
- L-Glutamate [extracellular space] + Sodium [extracellular space] -> L-Glutamate [cytosol] + Sodium [cytosol]. Na+/glutamate symport, encoded by WP_028560997.1.
- ATP [cytosol] + H2O [cytosol] + Glycine betaine [extracellular space] -> ADP [cytosol] + Glycine betaine [cytosol] + H+ [cytosol] + Phosphate [cytosol]. Glycine betaine transport via ABC system, encoded by (WP_028563786.1 and WP_051237002.1) or (WP_028559064.1 and WP_028563007.1 and WP_036710983.1).
- ATP [cytosol] + H2O [cytosol] + Glycerol 3-phosphate [extracellular space] -> ADP [cytosol] + Glycerol 3-phosphate [cytosol] + H+ [cytosol] + Phosphate [cytosol]. Sn-Glycerol 3-phosphate transport via ABC system (EC 3.6.3.20), encoded by (WP_028563655.1 and WP_028563656.1 and WP_081667385.1) or (WP_028562312.1 and WP_028563014.1 and WP_051236656.1 and WP_081667385.1).
- Phosphate [cytosol] + Glycerol 3-phosphate [extracellular space] -> Glycerol 3-phosphate [cytosol] + Phosphate [extracellular space]. Glycerol-3-phosphate : phosphate antiporter, encoded by WP_051236318.1.
- H+ [periplasm] + Hexadecanoate (n-C16:0) [periplasm] -> H+ [cytosol] + Hexadecanoate (n-C16:0) [cytosol]. Hexadecanoate transport via proton symport, encoded by WP_028561143.1.
- ATP [cytosol] + H2O [cytosol] + Hexanesulfonate [extracellular space] -> ADP [cytosol] + H+ [cytosol] + Phosphate [cytosol] + Hexanesulfonate [cytosol]. Hexanesulfonate transport via ABC system, encoded by WP_028560094.1 and WP_028560147.1 and WP_051236216.1.
- Hg2+ [extracellular space] <-> Hg2+ [cytosol]. Mercury transport, encoded by WP_028563085.1.
- H+ [extracellular space] + L-Histidine [extracellular space] <-> H+ [cytosol] + L-Histidine [cytosol]. L histidine reversible transport via proton symport, encoded by WP_028563402.1.
- H+ [extracellular space] + Hydroquinone [extracellular space] <-> H+ [cytosol] + Hydroquinone [cytosol]. Hydroquinone transport inout via proton symport, no gene assigned.
- H+ [extracellular space] + Inosine [extracellular space] -> H+ [cytosol] + Inosine [cytosol]. Inosine transport in via proton symport, encoded by WP_028561030.1 or WP_028562918.1.
- H+ [extracellular space] + Myo-Inositol [extracellular space] <-> H+ [cytosol] + Myo-Inositol [cytosol]. Inositol transport in via proton symport, no gene assigned.
- ATP [cytosol] + H2O [cytosol] + Isethionate [extracellular space] -> ADP [cytosol] + H+ [cytosol] + Phosphate [cytosol] + Isethionate [cytosol]. Isethionate transport via ABC system, encoded by WP_028560094.1 and WP_028560147.1 and WP_051236216.1.
- ATP [cytosol] + H2O [cytosol] + Lactose [extracellular space] -> ADP [cytosol] + H+ [cytosol] + Lactose [cytosol] + Phosphate [cytosol]. Lactose transport via ABC system (import), encoded by (WP_028562718.1 and WP_028562721.1 and WP_081667330.1) or (WP_028563014.1 and WP_028563253.1 and WP_081667385.1).
- ATP [cytosol] + H2O [cytosol] + L-Cysteate [extracellular space] -> ADP [cytosol] + H+ [cytosol] + Phosphate [cytosol] + L-Cysteate [cytosol]. Cysteate transport via ABC system, encoded by WP_028560094.1 and WP_028560147.1 and WP_051236216.1.
- L-Lactate [cytosol] + H+ [extracellular space] -> H+ [cytosol] + L-Lactate [extracellular space]. L LACt3, encoded by WP_028563459.1.
- ATP [cytosol] + H2O [cytosol] + Laminaribiose [extracellular space] -> ADP [cytosol] + H+ [cytosol] + Phosphate [cytosol] + Laminaribiose [cytosol]. Laminoribiose transport via ABC-transporter, no gene assigned.
- L-Lysine [cytosol] + H+ [extracellular space] -> H+ [cytosol] + L-Lysine [extracellular space]. L lysine transport out via proton antiport reversible, encoded by WP_028560186.1 or WP_028563404.1.
- ATP [cytosol] + H2O [cytosol] + Maltose [extracellular space] -> ADP [cytosol] + H+ [cytosol] + Maltose [cytosol] + Phosphate [cytosol]. Maltose transport via ABC system (EC 3.6.3.19), encoded by (WP_028560129.1 and WP_028560130.1 and WP_028560131.1) or (WP_028560190.1 and WP_028563254.1 and WP_028563255.1).
- ATP [cytosol] + H2O [cytosol] + Maltoheptaose [extracellular space] -> ADP [cytosol] + H+ [cytosol] + Maltoheptaose [cytosol] + Phosphate [cytosol]. MALTHPabc, no gene assigned.
- Phosphoenolpyruvate [cytosol] + Maltose [extracellular space] -> Maltose 6'-phosphate [cytosol] + Pyruvate [cytosol]. Maltose transport via PEP:Pyr PTS, no gene assigned.
- ATP [cytosol] + H2O [cytosol] + Mannotetraose [extracellular space] -> ADP [cytosol] + H+ [cytosol] + Phosphate [cytosol] + Mannotetraose [cytosol]. Mannotetraose transport via ABC transporter, no gene assigned.
- ATP [cytosol] + H2O [cytosol] + L-Methionine [extracellular space] -> ADP [cytosol] + H+ [cytosol] + L-Methionine [cytosol] + Phosphate [cytosol]. L-methionine transport via ABC system, encoded by (WP_028558752.1 and WP_028558753.1 and WP_028558905.1) or (WP_028558753.1 and WP_028558754.1 and WP_028560487.1) or (WP_028561075.1 and WP_028561076.1 and WP_028561077.1 and WP_028561078.1).
- ATP [cytosol] + H2O [cytosol] + L Methionine S oxide [extracellular space] -> ADP [cytosol] + H+ [cytosol] + Phosphate [cytosol] + L Methionine S oxide [cytosol]. L methionine S oxide transport via ABC system, encoded by (WP_028558753.1 and WP_028558754.1 and WP_028560487.1) or (WP_028561075.1 and WP_028561076.1 and WP_028561077.1 and WP_028561078.1).
- ATP [cytosol] + H2O [cytosol] + L methionine R oxide [extracellular space] -> ADP [cytosol] + H+ [cytosol] + Phosphate [cytosol] + L methionine R oxide [cytosol]. L methionine R oxide transport via ABC system, encoded by (WP_028558753.1 and WP_028558754.1 and WP_028560487.1) or (WP_028561075.1 and WP_028561076.1 and WP_028561077.1 and WP_028561078.1).
- Magnesium [extracellular space] -> Magnesium [cytosol]. Magnesium transport in/out via permease (no H+), encoded by WP_028559517.1 or WP_028562023.1 or WP_036710990.1 or WP_081667671.1.
- ATP [cytosol] + H2O [cytosol] + Mn2+ [extracellular space] -> ADP [cytosol] + H+ [cytosol] + Mn2+ [cytosol] + Phosphate [cytosol]. Manganese transport via ABC system (EC 3.6.3.35), encoded by (WP_028559989.1 and WP_028563648.1) or (WP_081667005.1 and WP_081667022.1 and WP_081667117.1) or (WP_028559851.1 and WP_028559852.1 and WP_028559854.1 and WP_036708777.1).
- Phosphoenolpyruvate [cytosol] + D-Mannitol [extracellular space] -> D-Mannitol 1-phosphate [cytosol] + Pyruvate [cytosol]. Mannitol transport via PEP:Pyr PTS, encoded by (WP_028560934.1 and WP_028561538.1 and WP_028562095.1) or (WP_028560934.1 and WP_028562095.1 and WP_036710603.1).
- H+ [extracellular space] + Mn2+ [extracellular space] -> H+ [cytosol] + Mn2+ [cytosol]. Manganese transport in via proton symport, encoded by WP_036710034.1.
- ATP [cytosol] + H2O [cytosol] + Methanesulfonate [extracellular space] -> ADP [cytosol] + H+ [cytosol] + Methanesulfonate [cytosol] + Phosphate [cytosol]. Methanesulfonate transport via ABC system, encoded by WP_028560094.1 and WP_028560147.1 and WP_051236216.1.
- H+ [periplasm] + Ammonium [periplasm] -> H+ [cytosol] + Ammonium [cytosol]. Ammonia ireversible transport (periplasm), encoded by WP_028562499.1.
- ATP [cytosol] + H2O [cytosol] + Nickel [extracellular space] -> ADP [cytosol] + H+ [cytosol] + Nickel [cytosol] + Phosphate [cytosol]. Nickel transport via ABC system (EC 3.6.3.24), no gene assigned.
- H+ [periplasm] + Undecaprenyl diphosphate galactose-rhamnose-mannose-abequose-acetyl [cytosol] -> H+ [cytosol] + Undecaprenyl diphosphate galactose-rhamnose-mannose-abequose-acetyl [periplasm]. O-antigen unit (O5) translocase, no gene assigned.
- Undecaprenyl diphosphate galactose-rhamnose-mannose-abequose-acetyl [periplasm] -> Undecaprenyl diphosphate galactose-rhamnose-mannose-abequose-acetyl [extracellular space]. O-antigen unit (O5) translocase, no gene assigned.
- H+ [periplasm] + Octadecanoate (n-C18:0) [periplasm] -> H+ [cytosol] + Octadecanoate (n-C18:0) [cytosol]. Octadecanoate transport via proton symport, no gene assigned.
- H+ [periplasm] + Octadecenoate (n-C18:1) [periplasm] -> H+ [cytosol] + Octadecenoate (n-C18:1) [cytosol]. Octadecenoate transport via proton symport, no gene assigned.
- Phthiocerol dimycocerosate A (Mtb) [cytosol] -> Phthiocerol dimycocerosate A (Mtb) [extracellular space]. Pdima translocase, no gene assigned.
- H+ [extracellular space] + L-Phenylalanine [extracellular space] <-> H+ [cytosol] + L-Phenylalanine [cytosol]. L phenylalanine reversible transport via proton symport, encoded by WP_028563402.1.
- ATP [cytosol] + H2O [cytosol] + Phosphate [extracellular space] -> ADP [cytosol] + H+ [cytosol] + 2 Phosphate [cytosol]. Phosphate transport via ABC system (EC 3.6.3.27), encoded by WP_028562203.1 or (WP_028562199.1 and WP_028562200.1 and WP_028562201.1 and WP_028562202.1 and WP_028562203.1).
- ATP [cytosol] + H2O [cytosol] + L-Proline [extracellular space] -> ADP [cytosol] + H+ [cytosol] + Phosphate [cytosol] + L-Proline [cytosol]. L-proline transport via ABC system, encoded by (WP_028562675.1 and WP_028563648.1) or (WP_028563786.1 and WP_051237002.1).
- H+ [extracellular space] + O-Phospho-L-serine [extracellular space] <-> H+ [cytosol] + O-Phospho-L-serine [cytosol]. O Phospho L serine transport in via proton symport, no gene assigned.
- H+ [extracellular space] + Raffinose [extracellular space] -> H+ [cytosol] + Raffinose [cytosol]. Raffinose transport in via proton symport, no gene assigned.
- H+ [extracellular space] + Sulfate [extracellular space] -> H+ [cytosol] + Sulfate [cytosol]. Sulfate transport in via proton symport, encoded by WP_051236648.1.
- ATP [cytosol] + H2O [cytosol] + Spermidine [extracellular space] -> ADP [cytosol] + H+ [cytosol] + Phosphate [cytosol] + Spermidine [cytosol]. Spermidine transport via ABC system (EC 3.6.3.31), encoded by WP_028560324.1 and WP_028560325.1 and WP_028560326.1 and WP_028560327.1.
- Sulfur [extracellular space] <-> Sulfur [cytosol]. Sulfur diffusion, spontaneous (no gene).
- ATP [cytosol] + H2O [cytosol] + Sucrose [periplasm] -> ADP [cytosol] + H+ [cytosol] + Phosphate [cytosol] + Sucrose [cytosol]. Sucrose ABC transporter (periplasm), encoded by WP_028559086.1 and WP_028559087.1 and WP_028559088.1 and WP_028560916.1.
- ATP [cytosol] + H2O [cytosol] + Sulfoacetate [extracellular space] -> ADP [cytosol] + H+ [cytosol] + Phosphate [cytosol] + Sulfoacetate [cytosol]. Sulfoacetate transport via ABC system, encoded by WP_028560094.1 and WP_028560147.1 and WP_051236216.1.
- ATP [cytosol] + H2O [cytosol] + Taurine [extracellular space] -> ADP [cytosol] + H+ [cytosol] + Phosphate [cytosol] + Taurine [cytosol]. Taurine transport via ABC system (EC 3.6.3.36), encoded by WP_028560094.1 and WP_028560147.1 and WP_051236216.1.
- H+ [extracellular space] + Thymidine [extracellular space] -> H+ [cytosol] + Thymidine [cytosol]. Thymidine transport in via proton symport, encoded by WP_028558784.1 or WP_028561030.1 or WP_028562581.1.
- H+ [extracellular space] + L-Tryptophan [extracellular space] <-> H+ [cytosol] + L-Tryptophan [cytosol]. L tryptophan reversible transport via proton symport, encoded by WP_028563402.1.
- H+ [periplasm] + Tetradecanoate (n-C14:0) [periplasm] -> H+ [cytosol] + Tetradecanoate (n-C14:0) [cytosol]. Tetradecanoate transport via proton symport, no gene assigned.
- H+ [extracellular space] + L-Tyrosine [extracellular space] <-> H+ [cytosol] + L-Tyrosine [cytosol]. L tyrosine reversible transport via proton symport, encoded by WP_028563402.1.
- H+ [extracellular space] + Uracil [extracellular space] -> H+ [cytosol] + Uracil [cytosol]. Uracil transport in via proton symport, encoded by WP_028559118.1.
- H+ [extracellular space] + Urate [extracellular space] <-> H+ [cytosol] + Urate [cytosol]. Urate permease, encoded by WP_028559093.1.
- H+ [extracellular space] + Xanthine [extracellular space] -> H+ [cytosol] + Xanthine [cytosol]. Xanthine transport in via proton symport, encoded by WP_028559093.1.
- ATP [cytosol] + H2O [cytosol] + Xylotriose [extracellular space] -> ADP [cytosol] + H+ [cytosol] + Phosphate [cytosol] + Xylotriose [cytosol]. Xylotriose ABC transport, no gene assigned.
- ATP [cytosol] + H2O [cytosol] + D-Xylose [extracellular space] -> ADP [cytosol] + H+ [cytosol] + Phosphate [cytosol] + D-Xylose [cytosol]. D-xylose transport via ABC system, encoded by (WP_028561089.1 and WP_028563623.1 and WP_051237213.1) or (WP_028562795.1 and WP_028563244.1 and WP_028563247.1 and WP_028563248.1 and WP_036711184.1).
- ATP [cytosol] + H2O [cytosol] + Xylan (4 backbone units, 1 glcur side chain) [extracellular space] -> ADP [cytosol] + H+ [cytosol] + Phosphate [cytosol] + Xylan (4 backbone units, 1 glcur side chain) [cytosol]. Oligo-xylan ABC transport, encoded by WP_028562795.1 and WP_028563244.1 and WP_028563247.1 and WP_028563248.1 and WP_036711184.1.
- ATP [cytosol] + H2O [cytosol] + Xylobiose [extracellular space] -> ADP [cytosol] + H+ [cytosol] + Phosphate [cytosol] + Xylobiose [cytosol]. Xylobiose ABC transport, no gene assigned.
- ATP [cytosol] + H2O [cytosol] + Co2+ [extracellular space] -> ADP [cytosol] + Co2+ [cytosol] + H+ [cytosol] + Phosphate [cytosol]. Cobalt transport via ABC system, encoded by WP_028562840.1 and WP_028562841.1.
- Co2+ [cytosol] <-> Co2+ [extracellular space]. Cobalt (Co+2) transport via diffusion (extracellular to cytoplasm), encoded by WP_028562023.1.
- H+ [extracellular space] + Nitrite [extracellular space] <-> H+ [cytosol] + Nitrite [cytosol]. Nitrite transport in via proton symport, reversible, encoded by WP_028558909.1.
- Nitrite [cytosol] + H+ [extracellular space] -> H+ [cytosol] + Nitrite [extracellular space]. Nitrite transport out via proton antiport, encoded by WP_028558909.1.
- ATP [cytosol] + H2O [cytosol] + D-Ribose [extracellular space] -> ADP [cytosol] + H+ [cytosol] + Phosphate [cytosol] + D-Ribose [cytosol]. D-ribose transport via ABC system (EC 3.6.3.17), encoded by WP_028559928.1 and WP_028563623.1 and WP_081667642.1 and WP_081667650.1.
- ATP [cytosol] + H2O [cytosol] + D-Ribose [cytosol] -> ADP [cytosol] + H+ [cytosol] + Phosphate [cytosol] + D-Ribose [extracellular space]. D ribose transport out via ABC system, encoded by WP_028559928.1 and WP_028563623.1 and WP_081667642.1 and WP_081667650.1.
- Zinc [cytosol] + H+ [extracellular space] + Potassium [extracellular space] -> H+ [cytosol] + Potassium [cytosol] + Zinc [extracellular space]. Zinc transport out via antiport, encoded by WP_081667681.1.
- ATP [cytosol] + H2O [cytosol] + Zinc [extracellular space] -> ADP [cytosol] + H+ [cytosol] + Phosphate [cytosol] + Zinc [cytosol]. Zinc transport via ABC system (EC 3.6.3.5), encoded by (WP_028559989.1 and WP_028563648.1) or (WP_028563187.1 and WP_028563188.1 and WP_081667613.1) or (WP_081667005.1 and WP_081667022.1 and WP_081667117.1).